Organism: Mus musculus (translated from human by orthology)
Evidence: text mining, prediction, high-throughput screens or automatic expansion of pathway diagrams; not curated as such by hand

Text-mined or predicted regulation:
- Transcription factors without a cited paper, each regulates transcription of [this gene product]: Cebpa, Foxa1 [ARACNe-GTEx, PAZAR, DoRothEA confidence D]; Ctcf, Egr1, Fos, Gata2, Gata3, Hnf4a, Stat1, Tfap2c, Znf263 [PAZAR, DoRothEA confidence D]; Esr1 [PAZAR, ReMap, DoRothEA confidence D]; Grhl2, Klf4, Klf5, Nr1h2, Tcf4 [ReMap, DoRothEA confidence D]

Target: AI661453
Identifier: Q91Z58
Protein name: Uncharacterized protein C6orf132 homolog